Organism: Gallus gallus

Receptors in cell-cell communication lists:
CRHR1 (Corticotropin-releasing hormone receptor 1): listed by ConnectomeDB2025; inferred from the human pair; PMID 11123370, 11416224, 15450949, 8612563, 9423932
CRHR2: listed by ConnectomeDB2025; inferred from the human pair; PMID 11123370, 11416224, 15450949, 8612563, 9423932

Ligand: UCN